A KEGG organism pathway
Organism: Candidatus Nanopelagicus hibericus (Prokaryotes > Bacteria > Actinomycetota > Nanopelagicus)
Genes are placed on KEGG's reference pathway by orthology. The organism may not use every step.
Only part of this genome's gene assignments is listed here.

Genes
- B1s21160_04250: polyribonucleotide nucleotidyltransferase [K00962; EC 2.7.7.8]
- B1s21160_01590: DNA primase [K02316; EC 2.7.7.101]
- B1s21160_02695: DNA polymerase III subunit epsilon [K02342; EC 2.7.7.7]
- B1s21160_03315: DNA repair protein RecN (Recombination protein N) [K03631]
- B1s21160_00885: DNA helicase II / ATP-dependent DNA helicase PcrA [K03657; EC 5.6.2.4]
- B1s21160_05150: DNA helicase II / ATP-dependent DNA helicase PcrA [K03657; EC 5.6.2.4]
- B1s21160_05165: DNA helicase II / ATP-dependent DNA helicase PcrA [K03657; EC 5.6.2.4]

This pathway is Homologous recombination - Candidatus Nanopelagicus hibericus.
KEGG pathway nhi03440
Class: Genetic Information Processing > Replication and repair

Homologous recombination (HR) is essential for the accurate repair of DNA double-strand breaks (DSBs), potentially lethal lesions. HR takes place in the late S-G2 phase of the cell cycle and involves the generation of a single-stranded region of DNA, followed by strand invasion, formation of a Holliday junction, DNA synthesis using the intact strand as a template, branch migration and resolution. It is investigated that RecA/Rad51 family proteins play a central role. The breast cancer susceptibility protein Brca2 and the RecQ helicase BLM (Bloom syndrome mutated) are tumor suppressors that maintain genome integrity, at least in part, through HR.
